Organism: Fragaria vesca subsp. Vesca
Source: Fvesca_vescaCyc enzyme list, placed on PMN pathways by enzyme name (computationally predicted pathway/genome database)

Reactions in order:
1. S-adenosyl-L-methionine => 3 H+ + L-nicotianamine + 3 S-methyl-5'-thioadenosine (EC 2.5.1.43)
   enzyme: nicotianamine synthase, encoded by FvH4_4g09260, FvH4_6g07450

Genes (2): FvH4_4g09260, FvH4_6g07450

Pathway name: L-nicotianamine biosynthesis

Identifier: PWY-5957
Synonyms: NA biosynthesis
Pathway class: Secondary Metabolite Biosynthesis
Evidence in the reference record: experimental
References: PMID 14690510

Summary (from the reference record of this pathway):
L-nicotianamine (NA) is ubiquitous throughout the plant kingdom acting as general chelator and is implicated in the maintenance of Fe homeostasis. Several studies have shown that L-nicotianamine is involved in long distance transport of metal ions and is directly associated with the regulation of metal transfer within cells [PMID 12782722]. L-nicotianamine is present in all plant organs but is never secreted out. Thus, NA has a physiological role in iron-trafficking internally [PMID 10069850]. Studies with transgenic Nicotiana tabacum plants have shown that L-nicotianamine affects flower morphogenesis at very low concentrations, normal flower development requires higher NA concentrations. L-nicotianamine and iron are required for normal flower development [PMID 12782722].
